Mureine biosynthesis in Leadbettera azotonutricia ZAS-9

Genome GCF_000214355.1 (Spirochaetota); 10 of 11 orthologous groups present.

- MurA, UDP-N-acetylglucosamine enolpyruvyl transferase (COG0766; EC 2.5.1.7): TREAZ_RS02775 (WP_015710274.1, 424 aa)
  phosphoenolpyruvate + UDP-N-acetyl-alpha-D-glucosamine = UDP-N-acetyl-3-O-(1-carboxyvinyl)-alpha-D-glucosamine + phosphate
- MurB, UDP-N-acetylmuramate dehydrogenase (COG0812; 1.3.1.98): TREAZ_RS07375 (WP_043922980.1, 303 aa)
  UDP-N-acetyl-alpha-D-muramate + NADP(+) = UDP-N-acetyl-3-O-(1-carboxyvinyl)-alpha-D-glucosamine + NADPH + H(+)
- MurC, UDP-N-acetylmuramate-alanine ligase (COG0773; EC 6.3.2.8): TREAZ_RS07685 (WP_043922987.1, 486 aa)
  UDP-N-acetyl-alpha-D-muramate + L-alanine + ATP = UDP-N-acetyl-alpha-D-muramoyl-L-alanine + ADP + phosphate + H(+)
- MurD, UDP-N-acetylmuramoylalanine-D-glutamate ligase (COG0771; EC 6.3.2.9): TREAZ_RS10600 (WP_015711851.1, 481 aa)
  UDP-N-acetyl-alpha-D-muramoyl-L-alanine + D-glutamate + ATP = UDP-N-acetyl-alpha-D-muramoyl-L-alanyl-D-glutamate + ADP + phosphate + H(+)
- MurE, UDP-N-acetylmuramyl tripeptide synthase (COG0769; EC 6.3.2.13): TREAZ_RS10590 (WP_015711849.1, 570 aa)
  UDP-N-acetyl-alpha-D-muramoyl-L-alanyl-D-glutamate + meso-2,6-diaminopimelate + ATP = UDP-N-acetyl-alpha-D-muramoyl-L-alanyl-gamma-D-glutamyl-meso-2,6-diaminopimelate + ADP + phosphate + H(+)
- MurF, UDP-N-acetylmuramyl pentapeptide synthase (COG0770; EC 6.3.2.10): TREAZ_RS06730 (WP_015711074.1, 477 aa)
  UDP-N-acetyl-alpha-D-muramoyl-L-alanyl-gamma-D-glutamyl-L-lysine + D-alanyl-D-alanine + ATP = UDP-N-acetyl-alpha-D-muramoyl-L-alanyl-gamma-D-glutamyl-L-lysyl-D-alanyl-D-alanine + ADP + phosphate + H(+)
- Rfe, UDP-N-acetylmuramyl pentapeptide phosphotransferase/UDP-N-acetylglucosamine-1-phosphate transferase (COG0472; EC 2.7.8.13): TREAZ_RS06735 (WP_015711075.1, 357 aa), TREAZ_RS13715 (WP_015712479.1, 362 aa)
  UDP-N-acetyl-alpha-D-muramoyl-L-alanyl-gamma-D-glutamyl-L-lysyl-D-alanyl-D-alanine + di-trans,octa-cis-undecaprenyl phosphate = Mur2Ac(oyl-L-Ala-gamma-D-Glu-L-Lys-D-Ala-D-Ala)-di-trans,octa-cis-undecaprenyl diphosphate + UMP
- MurG, UDP-N-acetylglucosamine:LPS N-acetylglucosamine transferase (COG0707; EC 2.4.1.227): TREAZ_RS10520 (WP_015711833.1, 356 aa)
  Mur2Ac(oyl-L-Ala-gamma-D-Glu-L-Lys-D-Ala-D-Ala)-di-trans,octa-cis-undecaprenyl diphosphate + UDP-N-acetyl-alpha-D-glucosamine = beta-D-GlcNAc-(1->4)-Mur2Ac(oyl-L-Ala-gamma-D-Glu-L-Lys-D-Ala-D-Ala)-di-trans,octa-cis-undecaprenyl diphosphate + UDP + H(+)
- DdlA, D-alanine-D-alanine ligase (COG1181; EC 6.3.2.4): TREAZ_RS02050 (WP_015710135.1, 365 aa)
  2 D-alanine + ATP = D-alanyl-D-alanine + ADP + phosphate + H(+)
- Alr, Alanine racemase (COG0787; EC 5.1.1.1): TREAZ_RS04435 (WP_015710613.1, 365 aa)
  L-alanine = D-alanine
Not found in this genome: MurI (COG0796)
